Membrane Lipid Metabolism in Kozakia baliensis DSM 14400
Subsystem of EMBL GEMs Kozakia baliensis DSM 14400, a genome-scale metabolic model of Kozakia baliensis DSM 14400. It holds 37 reactions and 17 genes.
The model file names no subsystems; reactions are grouped by the subsystem or pathway that their identifiers have in BiGG, VMH, KEGG or MetaCyc, so a group may be only a fragment of its pathway.

1. Acetyl-CoA acyltransferase (hexadecanoyl-CoA), (r)
   3-Oxooctadecanoyl-CoA + CoA <=> Acetyl-CoA + Palmitoyl-CoA (n-C16:0CoA)  (cytosol)

2. Acetyl-CoA C-acetyltransferase, EC 2.3.1.9
   2 Acetyl-CoA <=> Acetoacetyl-CoA + CoA  (cytosol)

3. 3-hydroxyacyl-CoA dehydrogenase (acetoacetyl-CoA), EC 1.1.1.35
   Acetoacetyl-CoA + H+ + NADH <=> (S)-3-Hydroxybutanoyl-CoA + NAD+  (cytosol)
   Genes: WP_070403723.1

4. 3-hydroxyacyl-CoA dehydrogenase (acetoacetyl-CoA), EC 1.1.1.35
   (S)-3-Hydroxybutanoyl-CoA + NAD+ => Acetoacetyl-CoA + H+ + NADH  (cytosol)

5. Acetyl-CoA C-acyltransferase (hexanoyl-CoA) (r), EC 2.3.1.9
   Acetyl-CoA + Hexanoyl-CoA (n-C6:0CoA) <=> 3-Oxooctanoyl-CoA + CoA  (cytosol)

6. 3-hydroxyacyl-CoA dehydrogenase (3-oxooctanoyl-CoA), EC 1.1.1.35
   3-Oxooctanoyl-CoA + H+ + NADH <=> (S)-3-Hydroxyoctanoyl-CoA + NAD+  (cytosol)
   Genes: WP_070403723.1

7. 3-hydroxyacyl-CoA dehydrogenase (3-oxooctanoyl-CoA), EC 1.1.1.35
   (S)-3-Hydroxyoctanoyl-CoA + NAD+ => 3-Oxooctanoyl-CoA + H+ + NADH  (cytosol)

8. Acetyl-CoA C-acyltransferase (octanoyl-CoA) (r), EC 2.3.1.9
   Acetyl-CoA + Octanoyl-CoA (n-C8:0CoA) <=> 3-Oxodecanoyl-CoA + CoA  (cytosol)

9. 3-hydroxyacyl-CoA dehydrogenase (3-oxodecanoyl-CoA), EC 1.1.1.35
   3-Oxodecanoyl-CoA + H+ + NADH <=> (S)-3-Hydroxydecanoyl-CoA + NAD+  (cytosol)
   Genes: WP_070403723.1

10. 3-hydroxyacyl-CoA dehydrogenase (3-oxodecanoyl-CoA), EC 1.1.1.35
   (S)-3-Hydroxydecanoyl-CoA + NAD+ => 3-Oxodecanoyl-CoA + H+ + NADH  (cytosol)

11. Acetyl-CoA C-acyltransferase (dodecanoyl-CoA) (r), EC 2.3.1.9
   Acetyl-CoA + Dodecanoyl-CoA (n-C12:0CoA) <=> 3-Oxotetradecanoyl-CoA + CoA  (cytosol)

12. 3-hydroxyacyl-CoA dehydrogenase (3-oxotetradecanoyl-CoA), EC 1.1.1.35
   3-Oxotetradecanoyl-CoA + H+ + NADH <=> (S)-3-Hydroxytetradecanoyl-CoA + NAD+  (cytosol)
   Genes: WP_070403723.1

13. 3-hydroxyacyl-CoA dehydrogenase (3-oxotetradecanoyl-CoA), EC 1.1.1.35
   (S)-3-Hydroxytetradecanoyl-CoA + NAD+ => 3-Oxotetradecanoyl-CoA + H+ + NADH  (cytosol)

14. Acetyl-CoA carboxylase, EC 6.4.1.2
   Acetyl-CoA + ATP + Bicarbonate => ADP + H+ + Malonyl-CoA + Phosphate  (cytosol)
   Genes: (WP_029603302.1 and WP_029604344.1 and WP_070401981.1 and WP_070403457.1) or (WP_029604344.1 and WP_070401981.1 and WP_070403457.1 and WP_083278269.1)

15. Malonyl-CoA-ACP transacylase, EC 2.3.1.86
   Acyl carrier protein + Malonyl-CoA <=> CoA + Malonyl-[acyl-carrier protein]  (cytosol)
   Genes: WP_070403733.1

16. Fatty acid biosynthesis (n-C12:0)
   Acetoacetyl-ACP + 14 H+ + 4 Malonyl-[acyl-carrier protein] + 10 NADPH => 4 Acyl carrier protein + 4 CO2 + Dodecanoyl-ACP (n-C12:0ACP) + 5 H2O + 10 NADP+  (cytosol)
   Genes: WP_029605434.1 and WP_029605821.1 and WP_051625848.1 and WP_070402884.1

17. Acetyl-CoA ACP transacylase, EC 2.3.1.86
   Acyl carrier protein + Acetyl-CoA <=> Acetyl-ACP + CoA  (cytosol)
   Genes: WP_029605821.1 or WP_070402779.1 or (WP_029605820.1 and WP_070402779.1)

18. Beta-ketoacyl-ACP synthase, EC 2.3.1.86
   Acetyl-ACP + H+ + Malonyl-[acyl-carrier protein] => Acyl carrier protein + Acetoacetyl-ACP + CO2  (cytosol)
   Genes: WP_029605821.1 or WP_070401957.1 or WP_070402779.1

19. Fatty acid biosynthesis (n-C14:0)
   Acetoacetyl-ACP + 17 H+ + 5 Malonyl-[acyl-carrier protein] + 12 NADPH => 5 Acyl carrier protein + 5 CO2 + 6 H2O + Myristoyl-ACP (n-C14:0ACP) + 12 NADP+  (cytosol)
   Genes: (WP_029605434.1 and WP_029605821.1 and WP_051625848.1 and WP_070402884.1) or (WP_029605434.1 and WP_051625848.1 and WP_070401957.1 and WP_070403126.1)

20. Fatty acid biosynthesis (n-C16:0)
   Acetoacetyl-ACP + 20 H+ + 6 Malonyl-[acyl-carrier protein] + 14 NADPH => 6 Acyl carrier protein + 6 CO2 + 7 H2O + 14 NADP+ + Palmitoyl-ACP (n-C16:0ACP)  (cytosol)
   Genes: (WP_029605434.1 and WP_029605821.1 and WP_051625848.1 and WP_070402884.1) or (WP_029605434.1 and WP_051625848.1 and WP_070401957.1 and WP_070403126.1)

21. Fatty acid biosynthesis (n-C18:1)
   Acetoacetyl-ACP + 22 H+ + 7 Malonyl-[acyl-carrier protein] + 15 NADPH => 7 Acyl carrier protein + 7 CO2 + 8 H2O + 15 NADP+ + Cis-octadec-11-enoyl-[acyl-carrier protein] (n-C18:1)  (cytosol)
   Genes: WP_029605434.1 and WP_051625848.1 and WP_070401957.1 and WP_070403126.1

22. 3-hydroxy-myristoyl-ACP synthesis
   Dodecanoyl-ACP (n-C12:0ACP) + 2 H+ + Malonyl-[acyl-carrier protein] + NADPH => (R)-3-Hydroxytetradecanoyl-[acyl-carrier protein] + Acyl carrier protein + CO2 + NADP+  (cytosol)
   Genes: WP_029605821.1 and WP_070402884.1

23. Beta-ketoacyl-ACP synthase (2), EC 2.3.1.180
   Acetyl-CoA + H+ + Malonyl-[acyl-carrier protein] => Acetoacetyl-ACP + CO2 + CoA  (cytosol)
   Genes: WP_029605821.1 or WP_070402779.1

24. Malonyl-ACP decarboxylase, EC 4.1.1.87
   H+ + Malonyl-[acyl-carrier protein] => Acetyl-ACP + CO2  (cytosol)
   Genes: WP_029605821.1 or WP_070401957.1 or WP_070402779.1

25. Acyl-CoA dehydrogenase (hexanoyl-CoA), EC 1.3.99.3
   FAD + Hexanoyl-CoA (n-C6:0CoA) <=> FADH2 + Trans-Hex-2-enoyl-CoA  (cytosol)

26. 3-hydroxyacyl-CoA dehydratase (3-hydroxyhexanoyl-CoA), EC 4.2.1.74
   (S)-3-Hydroxyhexanoyl-CoA <=> H2O + Trans-Hex-2-enoyl-CoA  (cytosol)

27. Acyl-CoA dehydrogenase (dodecanoyl-CoA), EC 1.3.99.3
   Dodecanoyl-CoA (n-C12:0CoA) + FAD => Trans-Dodec-2-enoyl-CoA + FADH2  (cytosol)

28. 3-hydroxyacyl-CoA dehydratase (3-hydroxydodecanoyl-CoA), EC 4.2.1.74
   (S)-3-Hydroxydodecanoyl-CoA <=> Trans-Dodec-2-enoyl-CoA + H2O  (cytosol)

29. Acyl-CoA dehydrogenase (octadecanoyl-CoA)
   FAD + Stearoyl-CoA (n-C18:0CoA) <=> FADH2 + Trans-Octadec-2-enoyl-CoA  (cytosol)

30. 3-hydroxyacyl-CoA dehydratase (3-hydroxyoctadecanoyl-CoA), EC 4.2.1.134
   (S)-3-Hydroxyoctadecanoyl-CoA <=> H2O + Trans-Octadec-2-enoyl-CoA  (cytosol)

31. 3-hydroxyacyl-CoA dehydrogenase (3-oxohexanoyl-CoA), EC 1.1.1.35
   3-Oxohexanoyl-CoA + H+ + NADH <=> (S)-3-Hydroxyhexanoyl-CoA + NAD+  (cytosol)
   Genes: WP_070403723.1

32. 3-hydroxyacyl-CoA dehydrogenase (3-oxododecanoyl-CoA), EC 1.1.1.35
   3-Oxododecanoyl-CoA + H+ + NADH <=> (S)-3-Hydroxydodecanoyl-CoA + NAD+  (cytosol)
   Genes: WP_070403723.1

33. 3-hydroxyacyl-CoA dehydrogenase (3-oxooctadecanoyl-CoA), peroxisomal, EC 1.1.1.35
   3-Oxooctadecanoyl-CoA + H+ + NADH <=> (S)-3-Hydroxyoctadecanoyl-CoA + NAD+  (cytosol)
   Genes: WP_070403723.1

34. CDP-Diacylglycerol pyrophostatase (Ecoli)
   H2O + 0.02 CDPdiacylglycerol (E coli) => CMP + 2 H+ + 0.02 Phosphatidate (E.coli)  (cytosol)
   Genes: WP_070402183.1

35. CDP-Diacylglycerol synthetase (Ecoli)
   CTP + H+ + 0.02 Phosphatidate (E.coli) <=> Diphosphate + 0.02 CDPdiacylglycerol (E coli)  (cytosol)
   Genes: WP_070402100.1

36. 3-hydroxyacyl-CoA dehydrogenase (3-oxohexadecanoyl-CoA), EC 1.1.1.35
   3-Oxohexadecanoyl-CoA + H+ + NADH <=> (S)-3-Hydroxyhexadecanoyl-CoA + NAD+  (cytosol)
   Genes: WP_070403723.1

37. 3-hydroxyacyl-CoA dehydrogenase (3-oxohexadecanoyl-CoA), EC 1.1.1.35
   (S)-3-Hydroxyhexadecanoyl-CoA + NAD+ => 3-Oxohexadecanoyl-CoA + H+ + NADH  (cytosol)

Genes: WP_029603302.1, WP_029604344.1, WP_070401981.1, WP_070403457.1, WP_083278269.1, WP_029605821.1, WP_070402779.1, WP_029605820.1, WP_029605434.1, WP_051625848.1, WP_070402884.1, WP_070401957.1, WP_070403126.1, WP_070402183.1, WP_070402100.1, WP_070403723.1, WP_070403733.1